Teichoic acid biosynthesis - Enterococcus devriesei
KEGG pathway ede00552
Organism: Enterococcus devriesei (Prokaryotes > Bacteria > Bacilli > Enterococcus)
Projected from a reference pathway through KEGG orthologs, so not all of it need apply to this organism.
Only part of this genome's gene assignments is listed here.
Class: Metabolism > Glycan biosynthesis and metabolism

[Reactions]
- di-trans,poly-cis-Undecaprenyl diphosphate => di-trans,poly-cis-Undecaprenyl phosphate. di-trans,poly-cis-Undecaprenyl diphosphate + H2O <=> di-trans,poly-cis-Undecaprenyl phosphate + Orthophosphate (R05627, EC 3.6.1.27). Catalysed by undecaprenyl-diphosphatase: AAEO79_06945.
- D-Alanine + (DAG)1 (Glc)2 (GlcNAc)1 (Gro)2 (*)1 (P)2 => (Ala)1 (DAG)1 (Glc)2 (GlcNAc)1 (Gro)2 (*)1 (P)2. ATP + D-Alanine + G13185 <=> AMP + Diphosphate + G13186 (R12812, EC 6.1.1.13). Catalysed by D-alanine--poly(phosphoribitol) ligase subunit 1: dltA (AAEO79_10300); D-alanine transfer protein: dltD (AAEO79_10285); D-alanine--poly(phosphoribitol) ligase subunit 2: dltC (AAEO79_10290).
- D-Alanine + (DAG)1 (Gal)2 (Glc)1 (Gro)2 (*)1 (P)2 => (Ala)1 (DAG)1 (Gal)2 (Glc)1 (Gro)2 (*)1 (P)2. ATP + D-Alanine + G13192 <=> AMP + Diphosphate + G13193 (R12904, EC 6.1.1.13). Catalysed by D-alanine--poly(phosphoribitol) ligase subunit 1: dltA; D-alanine transfer protein: dltD; D-alanine--poly(phosphoribitol) ligase subunit 2: dltC.
- CDP-ribitol + (FucNAc4N)1 (Glc)1 (PP-Und)1 => (FucNAc4N)1 (Glc)1 (Rib-ol)1 (P)1 (PP-Und)1. CDP-ribitol + G13196 <=> CMP + G13197 (R12818). Catalysed by teichoic acid ribitol-phosphate transferase: AAEO79_08870.
- UDP-N-acetyl-D-glucosamine + di-trans,poly-cis-Undecaprenyl phosphate => N-Acetyl-alpha-D-glucosaminyl-diphospho-ditrans,octacis-undecaprenol. UDP-N-acetyl-D-glucosamine + di-trans,poly-cis-Undecaprenyl phosphate <=> N-Acetyl-alpha-D-glucosaminyl-diphospho-ditrans,octacis-undecaprenol + UMP (R12859, EC 2.7.8.33). Catalysed by UDP-GlcNAc:undecaprenyl-phosphate/decaprenyl-phosphate GlcNAc-1-phosphate transferase: AAEO79_08955.
- D-Alanine + alpha-Glycosylated WTA => (Ala)1 (Glc)1 (GlcNAc)1 (Gro)2 (ManNAc)1 (*)1 (P)2 (PP-Und)1. ATP + D-Alanine + alpha-Glycosylated WTA <=> AMP + Diphosphate + G13180 (R12863, EC 6.1.1.13). Catalysed by D-alanine--poly(phosphoribitol) ligase subunit 1: dltA; D-alanine transfer protein: dltD; D-alanine--poly(phosphoribitol) ligase subunit 2: dltC.
- D-Alanine + beta-Glycosylated WTA => (Ala)1 (Glc)1 (GlcNAc)1 (Gro)1 (ManNAc)1 (Rib-ol)2 (*)1 (P)3 (PP-Und)1. ATP + D-Alanine + beta-Glycosylated WTA <=> AMP + Diphosphate + G13171 (R12867, EC 6.1.1.13). Catalysed by D-alanine--poly(phosphoribitol) ligase subunit 1: dltA; D-alanine transfer protein: dltD; D-alanine--poly(phosphoribitol) ligase subunit 2: dltC.
- D-Alanine + alpha-O-GlcNAcylated WTA => (Ala)1 (GlcNAc)2 (Gro)2 (ManNAc)1 (Rib-ol)1 (*)1 (P)3 (PP-Und)1. ATP + D-Alanine + alpha-O-GlcNAcylated WTA <=> AMP + Diphosphate + G13175 (R12871, EC 6.1.1.13). Catalysed by D-alanine--poly(phosphoribitol) ligase subunit 1: dltA; D-alanine transfer protein: dltD; D-alanine--poly(phosphoribitol) ligase subunit 2: dltC.
- D-Alanine + beta-O-GlcNAcylated WTA => (Ala)1 (GlcNAc)2 (Gro)2 (ManNAc)1 (Rib-ol)1 (*)1 (P)3 (PP-Und)1. ATP + D-Alanine + beta-O-GlcNAcylated WTA <=> AMP + Diphosphate + G13177 (R12873, EC 6.1.1.13). Catalysed by D-alanine--poly(phosphoribitol) ligase subunit 1: dltA; D-alanine transfer protein: dltD; D-alanine--poly(phosphoribitol) ligase subunit 2: dltC.
- D-Alanine + (GlcNAc)2 (Gro)2 (ManNAc)1 (Rib-ol)1 (*)1 (P)3 (PP-Und)1 => (Ala)1 (GlcNAc)2 (Gro)2 (ManNAc)1 (Rib-ol)1 (*)1 (P)3 (PP-Und)1. ATP + D-Alanine + G13178 <=> AMP + Diphosphate + G13179 (R12875, EC 6.1.1.13). Catalysed by D-alanine--poly(phosphoribitol) ligase subunit 1: dltA; D-alanine transfer protein: dltD; D-alanine--poly(phosphoribitol) ligase subunit 2: dltC.
- Phosphatidylglycerol + Glc2-DAG => GroP-Glc2DAG. Phosphatidylglycerol + Glc2-DAG <=> 1,2-Diacyl-sn-glycerol + GroP-Glc2DAG (R12900, EC 2.7.8.20). Catalysed by lipoteichoic acid synthase: AAEO79_06815, AAEO79_07815, AAEO79_13620.
- Phosphatidylglycerol + GroP-Glc2DAG => Polyglycerolphosphate lipoteichoic acid. n Phosphatidylglycerol + GroP-Glc2DAG <=> n 1,2-Diacyl-sn-glycerol + Polyglycerolphosphate lipoteichoic acid (R12901). Catalysed by lipoteichoic acid synthase: AAEO79_06815, AAEO79_07815, AAEO79_13620.
- UDP-D-glucose + 1,2-Diacyl-sn-glycerol => alpha-Glc-DAG. UDP-D-glucose + 1,2-Diacyl-sn-glycerol <=> UDP + alpha-Glc-DAG (R12902, EC 2.4.1.337). Catalysed by 1,2-diacylglycerol 3-alpha-glucosyltransferase: AAEO79_08650.
- Phosphatidylglycerol + GroP-Gal-Glc-DAG => Polyglycerolphosphate lipoteichoic acid. n Phosphatidylglycerol + GroP-Gal-Glc-DAG <=> n 1,2-Diacyl-sn-glycerol + Polyglycerolphosphate lipoteichoic acid (R12813). Catalysed by lipoteichoic acid synthase: AAEO79_06815, AAEO79_07815, AAEO79_13620.

[Other genes on the map]
- AAEO79_10930: LCP family protein [K01005; EC 2.7.8.-]
